Betaine biosynthesis via choline pathway in Fictibacillus solisalsi

Class: Amine and polyamine biosynthesis. Proteins placed by automatic annotation (unreviewed entries).

Sub-pathway: betaine from betaine aldehyde
Step 1 of 1: betaine-aldehyde dehydrogenase (EC 1.2.1.8); choline dehydrogenase (EC 1.1.99.1). Genes: betA (SAMN04488137_4729, A0A1H0C0K3)
  betaine aldehyde + NAD(+) + H2O = glycine betaine + NADH + 2 H(+) [RHEA:15305]
  choline + A = betaine aldehyde + AH2 [RHEA:17433]
